L-arginine biosynthesis in Hymenobacter taeanensis

Class: Amino-acid biosynthesis. Proteins placed by automatic annotation (unreviewed entries).

Sub-pathway: N(2)-acetyl-L-ornithine from L-glutamate
Step 2 of 4: acetylglutamate kinase (EC 2.7.2.8). Genes: argB (HMJ29_06090, A0A6M6BEZ1)
  N-acetyl-L-glutamate + ATP = N-acetyl-L-glutamyl 5-phosphate + ADP [RHEA:14629]
Step 3 of 4: N-acetyl-gamma-glutamyl-phosphate reductase (EC 1.2.1.38). Genes: argC (HMJ29_06105, A0A6M6BF18)
  N-acetyl-L-glutamate 5-semialdehyde + phosphate + NADP(+) = N-acetyl-L-glutamyl 5-phosphate + NADPH + H(+) [RHEA:21588]

Sub-pathway: carbamoyl phosphate from bicarbonate
Step 1 of 1: carbamoyl-phosphate synthase (glutamine-hydrolyzing) (EC 6.3.5.5). Genes: carA (HMJ29_06120, A0A6M6BHL7)
  hydrogencarbonate + L-glutamine + 2 ATP + H2O = carbamoyl phosphate + L-glutamate + 2 ADP + phosphate + 2 H(+) [RHEA:18633]
  L-glutamine + H2O = L-glutamate + NH4(+) [RHEA:15889]

Sub-pathway: L-arginine from L-ornithine and carbamoyl phosphate
Step 3 of 3: argininosuccinate lyase (EC 4.3.2.1). Genes: argH (HMJ29_06075, A0A6M6BE65)
  2-(N(omega)-L-arginino)succinate = fumarate + L-arginine [RHEA:24020]

Not placed at a step:
Member: N-succinylornithine carbamoyltransferase (EC 2.1.3.11). Genes: argF' (HMJ29_06140, A0A6M6BF08)
  N(2)-succinyl-L-ornithine + carbamoyl phosphate = N(2)-succinyl-L-citrulline + phosphate + H(+) [RHEA:25884]
Other members. Genes: argG (HMJ29_06100, A0A6M6BDG4)
